# RNA biosynthesis > transcriptional regulation > transcription factor (HSF)

Organism: Tripterygium wilfordii
Source: MapMan bin assignment (PLAZA 5.0)

Genes assigned to this bin (31):
- TWI74G1412
- TWI12G0854
- TWI53G0654
- TWI75G0135
- TWI09G0622
- TWI73G0371
- TWI53G0485
- TWI23G0056
- TWI32G0218
- TWI09G0153
- TWI77G0363
- TWI60G1616
- TWI15G0446
- TWI74G0161
- TWI38G2078
- TWI53G0606
- TWI81G0047
- TWI53G0695
- TWI53G0593
- TWI60G1538
- TWI31G0949
- TWI63G0747
- TWI73G0689
- TWI63G1740
- TWI81G0814
- TWI73G0126
- TWI56G0754
- TWI77G0809
- TWI36G1421
- TWI63G1398
- TWI63G0769

Identifier: 15.5.13
Parent bin: RNA biosynthesis > transcriptional regulation
